L-serine biosynthesis in Dermacoccus nishinomiyaensis

Class: Amino-acid biosynthesis. Proteins placed by automatic annotation (unreviewed entries).

Sub-pathway: L-serine from 3-phospho-D-glycerate
Step 1 of 3: phosphoglycerate dehydrogenase (EC 1.1.1.95); 2-oxoglutarate reductase (EC 1.1.1.399). Genes: HX89_05815 (A0A075JKB6)
  (2R)-3-phosphoglycerate + NAD(+) = 3-phosphooxypyruvate + NADH + H(+) [RHEA:12641]
  (R)-2-hydroxyglutarate + NAD(+) = 2-oxoglutarate + NADH + H(+) [RHEA:49612]
Step 2 of 3: phosphoserine transaminase (EC 2.6.1.52). Genes: HX89_11555 (A0A075JI04)
  O-phospho-L-serine + 2-oxoglutarate = 3-phosphooxypyruvate + L-glutamate [RHEA:14329]
  4-(phosphooxy)-L-threonine + 2-oxoglutarate = (R)-3-hydroxy-2-oxo-4-phosphooxybutanoate + L-glutamate [RHEA:16573]
Step 3 of 3: phosphoserine phosphatase (EC 3.1.3.3). Genes: HX89_07610 (A0A075JL75)
  O-phospho-L-serine + H2O = L-serine + phosphate [RHEA:21208]
  O-phospho-D-serine + H2O = D-serine + phosphate [RHEA:24873]
